Trub2
Organism: Mus musculus (translated from human by orthology)
Identifier: Q91WG3
Protein name: Pseudouridylate synthase TRUB2, mitochondrial

Regulation collected from pathway and interaction resources:
- Ar (Androgen receptor) regulates transcription of Trub2 [HTRIdb; PMID 20610535]
- Foxp3 (Forkhead box protein P3) regulates transcription of Trub2 [HTRIdb; PMID 20554955]